Urea cycle in Methyloglobulus morosus KoM1

Class: Nitrogen metabolism. Proteins placed by automatic annotation (unreviewed entries).

Sub-pathway: L-ornithine and urea from L-arginine
Step 1 of 1: arginase (EC 3.5.3.1). Genes: rocF (MGMO_9c00250, V5C160)
  L-arginine + H2O = urea + L-ornithine [RHEA:20569]
